Galactose metabolism - Cryptococcus deneoformans JEC21
KEGG pathway cne00052
Organism: Cryptococcus deneoformans JEC21 (Eukaryotes > Fungi > Basidiomycetes > Tremellomycetes)
Derived from the reference map by orthology, which does not show that the pathway is active here.
Class: Metabolism > Carbohydrate metabolism

[UDP-Gal biosynthesis, Gal => UDP-Gal (module M00554, complete in this genome)]
1) alpha-D-Galactose => alpha-D-Galactose 1-phosphate. ATP + alpha-D-Galactose <=> ADP + alpha-D-Galactose 1-phosphate (R01092, EC 2.7.1.6). Catalysed by galactokinase: CNM00610, CNB04330.
2) alpha-D-Galactose 1-phosphate <=> UDP-alpha-D-galactose. UDP-glucose + alpha-D-Galactose 1-phosphate <=> D-Glucose 1-phosphate + UDP-alpha-D-galactose (R00955, EC 2.7.7.12). Catalysed by UDPglucose--hexose-1-phosphate uridylyltransferase: CNB03650, CNM00620.

[Further reactions]
UDP-alpha-D-galactose <=> UDP-glucose. UDP-glucose <=> UDP-alpha-D-galactose (R00291, EC 5.1.3.2). Catalysed by UDP-glucose 4-epimerase: CNM00600, CNA06760.
D-Galactonate => 2-Dehydro-3-deoxy-D-galactonate. D-Galactonate <=> 2-Dehydro-3-deoxy-D-galactonate + H2O (R03033, EC 4.2.1.6). Catalysed by galactonate dehydratase: CNI02060.
D-Tagatose 6-phosphate <=> D-Tagatose 1,6-bisphosphate. D-Tagatose 6-phosphate + ATP <=> D-Tagatose 1,6-bisphosphate + ADP (R03236, EC 2.7.1.11). Catalysed by 6-phosphofructokinase 1: CNJ01080.
D-Tagatose 6-phosphate <=> D-Tagatose 1,6-bisphosphate. CTP + D-Tagatose 6-phosphate <=> CDP + D-Tagatose 1,6-bisphosphate (R03237, EC 2.7.1.11). Catalysed by 6-phosphofructokinase 1: CNJ01080.
D-Tagatose 6-phosphate <=> D-Tagatose 1,6-bisphosphate. UTP + D-Tagatose 6-phosphate <=> UDP + D-Tagatose 1,6-bisphosphate (R03238, EC 2.7.1.11). Catalysed by 6-phosphofructokinase 1: CNJ01080.
D-Tagatose 6-phosphate <=> D-Tagatose 1,6-bisphosphate. ITP + D-Tagatose 6-phosphate <=> IDP + D-Tagatose 1,6-bisphosphate (R03239, EC 2.7.1.11). Catalysed by 6-phosphofructokinase 1: CNJ01080.
alpha-D-Glucose <=> alpha-D-Glucose 6-phosphate. ATP + alpha-D-Glucose <=> ADP + alpha-D-Glucose 6-phosphate (R01786, EC 2.7.1.1). Catalysed by hexokinase: CNH01400, CNB02660.
Sucrose => D-Glucose + D-Fructose. Sucrose + H2O <=> D-Fructose + D-Glucose (R00801, EC 3.2.1.20, 3.2.1.26). Catalysed by alpha-glucosidase: CNN00140, CNF00610, CNH01310; beta-fructofuranosidase: CNK00060.
Raffinose => Melibiose. Raffinose + H2O <=> Melibiose + D-Fructose (R02410, EC 3.2.1.26). Catalysed by beta-fructofuranosidase: CNK00060.
Stachyose => D-Gal alpha 1->6D-Gal alpha 1->6D-Glucose. Stachyose + H2O <=> D-Gal alpha 1->6D-Gal alpha 1->6D-Glucose + D-Fructose (R03635, EC 3.2.1.26). Catalysed by beta-fructofuranosidase: CNK00060.
D-Glucose 1-phosphate <=> UDP-glucose. UTP + D-Glucose 1-phosphate <=> Diphosphate + UDP-glucose (R00289, EC 2.7.7.9). Catalysed by UTP--glucose-1-phosphate uridylyltransferase: CNC03700.
D-Glucose 1-phosphate <=> alpha-D-Glucose 6-phosphate (R00959, EC 5.4.2.2). Catalysed by phosphoglucomutase: CNN00430.

[Modules complete in this genome]
UDP-Gal biosynthesis, Gal => UDP-Gal (M00554)
UDP-Galf biosynthesis, UDP-Glc => UDP-Galf (M01004)
